# Phytohormone action > brassinosteroid > conjugation and degradation > brassinosteroid hydroxylase (CYP72B)

Organism: Durio zibethinus
Source: MapMan bin assignment (PLAZA 5.0)

Genes assigned to this bin (2):
- Duzib187G1799
- Duzib168G0341

Identifier: 11.3.3.2
Parent bin: Phytohormone action > brassinosteroid > conjugation and degradation
